MapMan bin: RNA biosynthesis > transcriptional regulation > Homeobox  transcription factor superfamily > transcription factor (HD-ZIP IV)
Species: Durio zibethinus
Database: MapMan bin assignment (PLAZA 5.0)
Identifier: 15.5.3.3
Parent bin: RNA biosynthesis > transcriptional regulation > Homeobox  transcription factor superfamily

Genes assigned to this bin (19):
Duzib068G0073, Duzib068G1081, Duzib068G1266, Duzib084G0044, Duzib084G0282, Duzib084G0777, Duzib133G0543, Duzib138G1395, Duzib160G0329, Duzib160G0785, Duzib192G0772, Duzib205G0784, Duzib205G1134, Duzib205G1819, Duzib213G0350, Duzib235G0755, Duzib235G0828, Duzib251G0279, Duzib268G1770
